Myo-inositol degradation into D-glucuronate in Antrodiella citrinella

Class: Polyol metabolism. Proteins placed by automatic annotation (unreviewed entries).

Sub-pathway: D-glucuronate from myo-inositol
Step 1 of 1: inositol oxygenase (EC 1.13.99.1). Genes: EUX98_g7868 (A0A4S4MKH6)
  myo-inositol + O2 = D-glucuronate + H2O + H(+) [RHEA:23696]
